Pathway: Peptidoglycan biosynthesis - Pedobacter paludisoli MW01-1-1
KEGG pathway pedm00550
Organism: Pedobacter paludisoli MW01-1-1 (Prokaryotes > Bacteria > Bacteroidota > Sphingobacteriales)
Projected from a reference pathway through KEGG orthologs, so not all of it need apply to this organism.
Only part of this genome's gene assignments is listed here.
Class: Metabolism > Glycan biosynthesis and metabolism

Peptidoglycan is a macromolecule made of long aminosugar strands cross-linked by short peptides. It forms the cell wall in bacteria surrounding the cytoplasmic membrane. The glycan strands are typically comprised of repeating N-acetylglucosamine (GlcNAc) and N-acetylmuramic acid (MurNAc) disaccharides. Each MurNAc is linked to a peptide of three to five amino acid residues. Disaccharide subunits are first assembled on the cytoplasmic side of the bacterial membrane on a polyisoprenoid anchor (lipid I and II). Polymerization of disaccharide subunits by transglycosylases and cross-linking of glycan strands by transpeptidases occur on the other side of the membrane. Bacterial cell wall biosynthesis inhibitors form a major class of antibiotics.

Reactions:
  UDP-N-acetyl-alpha-D-glucosamine => UDP-N-acetyl-3-(1-carboxyvinyl)-D-glucosamine. Phosphoenolpyruvate + UDP-N-acetyl-alpha-D-glucosamine <=> UDP-N-acetyl-3-(1-carboxyvinyl)-D-glucosamine + Orthophosphate (R00660, EC 2.5.1.7). Catalysed by UDP-N-acetylglucosamine 1-carboxyvinyltransferase: murA (ACJVDK_07185).
